OPUNC02G01770 targets
Oryza punctata, PlantRegMap

Method: promoter scan with the factor's binding motif, no further support

Genes with the motif in their promoter (410):
EPlOPUG00000000046 EPlOPUG00000000117 EPlOPUG00000000304 EPlOPUG00000000518 EPlOPUG00000000540 EPlOPUG00000000550 EPlOPUG00000000602 EPlOPUG00000000926 EPlOPUG00000000962 EPlOPUG00000001030 EPlOPUG00000001143 EPlOPUG00000001272 EPlOPUG00000001296 EPlOPUG00000001791 EPlOPUG00000001793 EPlOPUG00000001846 EPlOPUG00000002111 EPlOPUG00000002340 EPlOPUG00000002369 EPlOPUG00000002493 EPlOPUG00000002848 EPlOPUG00000003397 EPlOPUG00000003398 EPlOPUG00000003990 EPlOPUG00000004106
EPlOPUG00000004192 EPlOPUG00000004311 EPlOPUG00000004407 EPlOPUG00000004669 EPlOPUG00000005182 EPlOPUG00000005194 NTH1 OPUNC01G03910 OPUNC01G05190 OPUNC01G05210 OPUNC01G06860 OPUNC01G09470 OPUNC01G10960 OPUNC01G15640 OPUNC01G16260 OPUNC01G19050 OPUNC01G20650 OPUNC01G21170 OPUNC01G22010 OPUNC01G23480 OPUNC01G24710 OPUNC01G26000 OPUNC01G26830 OPUNC01G28540 OPUNC01G30120
OPUNC01G30480 OPUNC01G30580 OPUNC01G31310 OPUNC01G31660 OPUNC01G31910 OPUNC01G33550 OPUNC01G34950 OPUNC01G36180 OPUNC01G36190 OPUNC01G36230 OPUNC01G38150 OPUNC01G38300 OPUNC01G39580 OPUNC01G39870 OPUNC01G39970 OPUNC01G40180 OPUNC01G40230 OPUNC01G40790 OPUNC01G41060 OPUNC01G41240 OPUNC01G41570 OPUNC01G41660 OPUNC02G00990 OPUNC02G01060 OPUNC02G01460
OPUNC02G02270 OPUNC02G02280 OPUNC02G02360 OPUNC02G02380 OPUNC02G04520 OPUNC02G04530 OPUNC02G07130 OPUNC02G08490 OPUNC02G10500 OPUNC02G11150 OPUNC02G11430 OPUNC02G11830 OPUNC02G11940 OPUNC02G18630 OPUNC02G18780 OPUNC02G19410 OPUNC02G21420 OPUNC02G22160 OPUNC02G23260 OPUNC02G23690 OPUNC02G23840 OPUNC02G23980 OPUNC02G25580 OPUNC02G27200 OPUNC02G27340
OPUNC02G29040 OPUNC02G30270 OPUNC02G31010 OPUNC02G33370 OPUNC02G33530 OPUNC02G33540 OPUNC02G34670 OPUNC03G02330 OPUNC03G02880 OPUNC03G02970 OPUNC03G03970 OPUNC03G04550 OPUNC03G04780 OPUNC03G04790 OPUNC03G04990 OPUNC03G05060 OPUNC03G05380 OPUNC03G06480 OPUNC03G06510 OPUNC03G07610 OPUNC03G08010 OPUNC03G08500 OPUNC03G10330 OPUNC03G10820 OPUNC03G12300
OPUNC03G14110 OPUNC03G14120 OPUNC03G15130 OPUNC03G16220 OPUNC03G16310 OPUNC03G16500 OPUNC03G16860 OPUNC03G16870 OPUNC03G16970 OPUNC03G18280 OPUNC03G18470 OPUNC03G18620 OPUNC03G20010 OPUNC03G20640 OPUNC03G20950 OPUNC03G21110 OPUNC03G21970 OPUNC03G23940 OPUNC03G24160 OPUNC03G24560 OPUNC03G24800 OPUNC03G25740 OPUNC03G27470 OPUNC03G27480 OPUNC03G27970
OPUNC03G30420 OPUNC03G31910 OPUNC03G32230 OPUNC03G32610 OPUNC03G34530 OPUNC03G34740 OPUNC03G35060 OPUNC03G35320 OPUNC03G35740 OPUNC03G36260 OPUNC03G36730 OPUNC04G01210 OPUNC04G01660 OPUNC04G03460 OPUNC04G04110 OPUNC04G04390 OPUNC04G04440 OPUNC04G06010 OPUNC04G07100 OPUNC04G07550 OPUNC04G07630 OPUNC04G07680 OPUNC04G07790 OPUNC04G07930 OPUNC04G09470
OPUNC04G10960 OPUNC04G12110 OPUNC04G12120 OPUNC04G12540 OPUNC04G13630 OPUNC04G15200 OPUNC04G15330 OPUNC04G16260 OPUNC04G17070 OPUNC04G19060 OPUNC04G20860 OPUNC04G24340 OPUNC04G24640 OPUNC04G25760 OPUNC04G26570 OPUNC04G26580 OPUNC04G26650 OPUNC04G26860 OPUNC04G27320 OPUNC05G01020 OPUNC05G01400 OPUNC05G01440 OPUNC05G01460 OPUNC05G01980 OPUNC05G03110
OPUNC05G04000 OPUNC05G04570 OPUNC05G04850 OPUNC05G05640 OPUNC05G06300 OPUNC05G07500 OPUNC05G08180 OPUNC05G08700 OPUNC05G09220 OPUNC05G10620 OPUNC05G12700 OPUNC05G14460 OPUNC05G15270 OPUNC05G18240 OPUNC05G18660 OPUNC05G19570 OPUNC05G19720 OPUNC05G19730 OPUNC05G19990 OPUNC05G21150 OPUNC05G22290 OPUNC05G24520 OPUNC05G24920 OPUNC05G25030 OPUNC05G25470
OPUNC06G00450 OPUNC06G02030 OPUNC06G03040 OPUNC06G04900 OPUNC06G05050 OPUNC06G05670 OPUNC06G07080 OPUNC06G07220 OPUNC06G08020 OPUNC06G08250 OPUNC06G08270 OPUNC06G11330 OPUNC06G11470 OPUNC06G11530 OPUNC06G12130 OPUNC06G13350 OPUNC06G14210 OPUNC06G14220 OPUNC06G14590 OPUNC06G14870 OPUNC06G16220 OPUNC06G16360 OPUNC06G17350 OPUNC06G19640 OPUNC06G21320
OPUNC06G21940 OPUNC06G22450 OPUNC06G22460 OPUNC06G22510 OPUNC06G25760 OPUNC07G00940 OPUNC07G01800 OPUNC07G03540 OPUNC07G03800 OPUNC07G03970 OPUNC07G04270 OPUNC07G04400 OPUNC07G05490 OPUNC07G06310 OPUNC07G06320 OPUNC07G08470 OPUNC07G10010 OPUNC07G10270 OPUNC07G11960 OPUNC07G12610 OPUNC07G12630 OPUNC07G13160 OPUNC07G13170 OPUNC07G13470 OPUNC07G14150
OPUNC07G16700 OPUNC07G19340 OPUNC07G19500 OPUNC07G19650 OPUNC07G21200 OPUNC07G21530 OPUNC07G21610 OPUNC07G21660 OPUNC07G21740 OPUNC07G21940 OPUNC07G23560 OPUNC07G23570 OPUNC07G24790 OPUNC08G00750 OPUNC08G01510 OPUNC08G02430 OPUNC08G03030 OPUNC08G03330 OPUNC08G04770 OPUNC08G05210 OPUNC08G06230 OPUNC08G07650 OPUNC08G07690 OPUNC08G08320 OPUNC08G08330
OPUNC08G08870 OPUNC08G09090 OPUNC08G09310 OPUNC08G09650 OPUNC08G11450 OPUNC08G11540 OPUNC08G12760 OPUNC08G13170 OPUNC08G13220 OPUNC08G13250 OPUNC08G14730 OPUNC08G14900 OPUNC08G15060 OPUNC08G15140 OPUNC08G15600 OPUNC08G15670 OPUNC08G17570 OPUNC08G19040 OPUNC08G19250 OPUNC08G19510 OPUNC08G20120 OPUNC08G20710 OPUNC08G21230 OPUNC08G21330 OPUNC09G00140
OPUNC09G02940 OPUNC09G04370 OPUNC09G05990 OPUNC09G06740 OPUNC09G07850 OPUNC09G07860 OPUNC09G10480 OPUNC09G10490 OPUNC09G12160 OPUNC09G13360 OPUNC09G15220 OPUNC09G16540 OPUNC09G18060 OPUNC10G03460 OPUNC10G04190 OPUNC10G05300 OPUNC10G05670 OPUNC10G06860 OPUNC10G06870 OPUNC10G09010 OPUNC10G09760 OPUNC10G10480 OPUNC10G10500 OPUNC10G11740 OPUNC10G12460
OPUNC10G13440 OPUNC10G14080 OPUNC10G15770 OPUNC10G15780 OPUNC10G16500 OPUNC10G17040 OPUNC10G17730 OPUNC11G01200 OPUNC11G01810 OPUNC11G02600 OPUNC11G03930 OPUNC11G06010 OPUNC11G06100 OPUNC11G06330 OPUNC11G06900 OPUNC11G06940 OPUNC11G08980 OPUNC11G10400 OPUNC11G10660 OPUNC11G10890 OPUNC11G11030 OPUNC11G11400 OPUNC11G11410 OPUNC11G12930 OPUNC11G13280
OPUNC11G14820 OPUNC11G14830 OPUNC11G14860 OPUNC11G16710 OPUNC11G17060 OPUNC11G17380 OPUNC11G18770 OPUNC11G19770 OPUNC12G01220 OPUNC12G01730 OPUNC12G04210 OPUNC12G04600 OPUNC12G04950 OPUNC12G05030 OPUNC12G05380 OPUNC12G06130 OPUNC12G08140 OPUNC12G10080 OPUNC12G10240 OPUNC12G10670 OPUNC12G10980 OPUNC12G11030 OPUNC12G11260 OPUNC12G11510 OPUNC12G13860
OPUNC12G13890 OPUNC12G15470 OPUNC12G15480 OPUNC12G16750 OPUNC12G16760 OPUNC12G17530 OPUNC12G18020 OPUNC12G18520 orp1 PFK
